Organism: Anaerobiospirillum thomasii. Proteins placed by automatic annotation (unreviewed entries).

Sub-pathway: phosphatidylglycerol from CDP-diacylglycerol
Step 2 of 2: phosphatidylglycerophosphatase (EC 3.1.3.27). Genes: pgpA_1 (NCTC13093_00024, A0A2X0VG58), pgpA_2 (NCTC13093_02598, A0A2X0WI36)
  a 1,2-diacyl-sn-glycero-3-phospho-(1'-sn-glycero-3'-phosphate) + H2O = a 1,2-diacyl-sn-glycero-3-phospho-(1'-sn-glycerol) + phosphate [RHEA:33751]

Pathway: phosphatidylglycerol biosynthesis (phospholipid metabolism) in Anaerobiospirillum thomasii.
